4 hydroxyphenylacetate catabolism in Mycobacterium parafortuitum CCUG 20999
Subsystem of EMBL GEMs Mycobacterium parafortuitum CCUG 20999, a genome-scale metabolic model of Mycobacterium parafortuitum CCUG 20999. It holds 7 reactions and 6 genes.
The model file names no subsystems; reactions are grouped by the subsystem or pathway that their identifiers have in BiGG, VMH, KEGG or MetaCyc, so a group may be only a fragment of its pathway.

- H+ + Nicotinamide adenine dinucleotide - reduced + O2 + 4-Hydroxyphenylacetate => H2O + Nicotinamide adenine dinucleotide + 3-4-Dihydroxyphenylacetate in the cytosol. 4 hydroxyphenylacetate 3 monooxygenase nadh (EC 1.14.14.9), encoded by WP_083143029.1.
- O2 + 3-4-Dihydroxyphenylacetate => H+ + 2-Hydroxy-5-carboxymethylmuconate-Semialdehyde in the cytosol. 3 4 dihydroxyphenylacetate 2 3 dioxygenase (EC 1.13.11.15), no gene assigned.
- H2O + Nicotinamide adenine dinucleotide + 2-Hydroxy-5-carboxymethylmuconate-Semialdehyde => 2 H+ + Nicotinamide adenine dinucleotide - reduced + 5-Carboxymethyl-2-hydroxymuconate in the cytosol. 4 carboxy 2 hydroxymuconate 6 semialdehyde dehydrogenase (EC 1.2.1.60), encoded by WP_083145760.1.
- 5-Carboxymethyl-2-hydroxymuconate => 5-Carboxy-2-oxohept-3-enedioate in the cytosol. 5 carboxymethyl 2 hydroxymuconate delta isomerase (EC 5.3.3.10), no gene assigned.
- H+ + 5-Carboxy-2-oxohept-3-enedioate => CO2 + 2-Hydroxyhepta-2-4-dienedioate in the cytosol. 5 carboxy 2 oxohept 3 enedioate decarboxylation, encoded by WP_083141530.1 or WP_083146104.1.
- H2O + 2-Hydroxyhepta-2-4-dienedioate => 4-Hydroxy-2-ketopimelate in the cytosol. 2hh24dd hydratase, encoded by WP_083141931.1.
- 4-Hydroxy-2-ketopimelate => Pyruvate + Succinic semialdehyde in the cytosol. 4h2kpi Lyase (EC 4.1.2.52), encoded by WP_083143712.1.